# Cell cycle organisation > cell cycle control > cyclin-dependent regulation > cyclin-dependent protein kinase complex

Organism: Trochodendron aralioides
Source: MapMan bin assignment (PLAZA 5.0)

Cell cycle organisation > cell cycle control > cyclin-dependent regulation > cyclin-dependent protein kinase complex > catalytic component CDKA (3):
TAR371G0670 TAR374G1301 TAR629G3144

Cell cycle organisation > cell cycle control > cyclin-dependent regulation > cyclin-dependent protein kinase complex > catalytic component CDKB (3):
- TAR633G0679
- TAR369G0534
- TAR376G0415

Cell cycle organisation > cell cycle control > cyclin-dependent regulation > cyclin-dependent protein kinase complex > catalytic component CDKC (3):
- TAR633G2722
- TAR381G1381
- TAR625G1469

Cell cycle organisation > cell cycle control > cyclin-dependent regulation > cyclin-dependent protein kinase complex > catalytic component CDKD (2):
TAR371G0684, TAR629G0907

Cell cycle organisation > cell cycle control > cyclin-dependent regulation > cyclin-dependent protein kinase complex > catalytic component CDKE (1):
- TAR376G0720

Cell cycle organisation > cell cycle control > cyclin-dependent regulation > cyclin-dependent protein kinase complex > catalytic component CDKF (2):
- TAR624G0760
- TAR636G2755

Cell cycle organisation > cell cycle control > cyclin-dependent regulation > cyclin-dependent protein kinase complex > catalytic component CDKG (2):
TAR371G1254, TAR629G0252

Cell cycle organisation > cell cycle control > cyclin-dependent regulation > cyclin-dependent protein kinase complex > scaffolding component CKS (3):
TAR369G0366 TAR623G0966 TAR633G2652

Identifier: 13.1.1.2
Parent bin: Cell cycle organisation > cell cycle control > cyclin-dependent regulation
Child terms with annotated genes: Cell cycle organisation > cell cycle control > cyclin-dependent regulation > cyclin-dependent protein kinase complex > catalytic component CDKA (3); Cell cycle organisation > cell cycle control > cyclin-dependent regulation > cyclin-dependent protein kinase complex > catalytic component CDKB (3); Cell cycle organisation > cell cycle control > cyclin-dependent regulation > cyclin-dependent protein kinase complex > catalytic component CDKC (3); Cell cycle organisation > cell cycle control > cyclin-dependent regulation > cyclin-dependent protein kinase complex > catalytic component CDKD (2); Cell cycle organisation > cell cycle control > cyclin-dependent regulation > cyclin-dependent protein kinase complex > catalytic component CDKE (1); Cell cycle organisation > cell cycle control > cyclin-dependent regulation > cyclin-dependent protein kinase complex > catalytic component CDKF (2); Cell cycle organisation > cell cycle control > cyclin-dependent regulation > cyclin-dependent protein kinase complex > catalytic component CDKG (2); Cell cycle organisation > cell cycle control > cyclin-dependent regulation > cyclin-dependent protein kinase complex > scaffolding component CKS (3)
